# Sulfur relay system - Candidatus Wolfebacteria bacterium GW2011_GWB1_47_1
KEGG pathway pwo04122
Organism: Candidatus Wolfebacteria bacterium GW2011_GWB1_47_1 (Prokaryotes > Bacteria > Bacteria incertae sedis > Bacteria candidate phyla)
Derived from the reference map by orthology, which does not show that the pathway is active here.
Only part of this genome's gene assignments is listed here.
Class: Genetic Information Processing > Folding, sorting and degradation

Ubiquitin and ubiquitin-like proteins (Ubls) are signalling messengers that control many cellular functions, such as cell proliferation, apoptosis, and DNA repair. It is suggested that Ub-protein modification evolved from prokaryotic sulfurtransfer systems. Molybdenum cofactor (Moco) and thiamin are sulfur-containing cofactors whose biosynthesis includes a key sulfur transfer step that uses unique sulfur carrier proteins, MoaD and ThiS. Ubiquitin, MoaD, and ThiS are all structurally related proteins whose C-termini are activated through adenylation by homologous E1-like enzymes. s2T biosynthesis may share similar chemistry with Moco and thiamin synthesis. In Saccharomyces cerevisiae, Urm1 and Uba4 function as part of a ubl protein conjugation system, though they have sequence homology to bacterial sulfur-transfer enzymes and the ability to function in sulfur transfer.

[Genes]
- UX70_C0001G0523: protein MnmA, tRNA-specific 2-thiouridylase [K00566; EC 2.8.1.13]
- UX70_C0001G0373: cysteine desulfurase NifS, cysteine desulfurase [K04487; EC 2.8.1.7]
